EMBL GEMs Mycobacterium saskatchewanense DSM 44616: Energy Metabolism
Organism: Mycobacterium saskatchewanense DSM 44616
3 reactions and 4 genes.
The model file names no subsystems; reactions are grouped by the subsystem or pathway that their identifiers have in BiGG, VMH, KEGG or MetaCyc, so a group may be only a fragment of its pathway.

reaction | equation | compartment | EC | gene rule | PMID
Hydrogenase (menaquinone8: 2 protons) | 2 H+ [cytosol] + H2 [cytosol] + Menaquinone 8 [cytosol] => Menaquinol 8 [cytosol] + 2 H+ [extracellular space] | several | - | G6N56_RS11270 and G6N56_RS27050 | -
NADH dehydrogenase | 3 H+ [cytosol] + NADH [cytosol] + Ubiquinone [cytosol] => NAD+ [cytosol] + 2 H+ [extracellular space] + Ubiquinol [cytosol] | several | - | G6N56_RS12945 | -
Succinate dehydrogenase cytochrome b | FADH2 + Ubiquinone => FAD + Ubiquinol | cytosol | - | G6N56_RS23235 | -

Genes: G6N56_RS11270, G6N56_RS27050, G6N56_RS12945, G6N56_RS23235